A KEGG organism pathway
Organism: Symphalangus syndactylus (siamang) (Eukaryotes > Animals > Mammals > Primates)
The steps and any description are KEGG's general ones. This genome's genes are matched to them by orthology.

## Reaction sequence 1
(1) L-Tyrosine => 3,4-Dihydroxy-L-phenylalanine. L-Tyrosine + Oxygen <=> 3,4-Dihydroxy-L-phenylalanine + H2O (R00731, EC 1.14.18.1). Catalysed by tyrosinase: TYR (129483935). Alternatively: Tetrahydrobiopterin + L-Tyrosine + Oxygen <=> 3,4-Dihydroxy-L-phenylalanine + Dihydrobiopterin + H2O (R01815, EC 1.14.16.2). Catalysed by tyrosine 3-monooxygenase: TH (129490748).
(2) 3,4-Dihydroxy-L-phenylalanine => Dopamine. 3,4-Dihydroxy-L-phenylalanine <=> Dopamine + CO2 (R02080, EC 4.1.1.28). Catalysed by aromatic-L-amino-acid/L-tryptophan decarboxylase: DDC (129490561).
(3) Dopamine => L-Noradrenaline. Dopamine + 2 Ascorbate + Oxygen <=> L-Noradrenaline + 2 Monodehydroascorbate + H2O (R02535, EC 1.14.17.1). Catalysed by dopamine beta-monooxygenase: DBH (129478715).
(4) L-Noradrenaline => L-Adrenaline. S-Adenosyl-L-methionine + L-Noradrenaline <=> S-Adenosyl-L-homocysteine + L-Adrenaline (R02533, EC 2.1.1.28). Catalysed by phenylethanolamine N-methyltransferase: PNMT (129469702).

## Reaction sequence 2
(1) L-Tyrosine => 3-Iodo-L-tyrosine. Hydroiodic acid + 3-Iodo-L-tyrosine <=> Iodine + L-Tyrosine (R03539, EC 1.11.1.8). Catalysed by thyroid peroxidase: TPO (129468214).
(2) 3-Iodo-L-tyrosine => 3,5-Diiodo-L-tyrosine. Hydroiodic acid + 3,5-Diiodo-L-tyrosine <=> 3-Iodo-L-tyrosine + Iodine (R03973, EC 1.11.1.8). Catalysed by thyroid peroxidase: TPO.
(3) 3,5-Diiodo-L-tyrosine => Triiodothyronine. 3-Iodo-L-tyrosine + 3,5-Diiodo-L-tyrosine + Hydrogen peroxide <=> Triiodothyronine + Dehydroalanine + 2 H2O (R03953, EC 1.11.1.8). Catalysed by thyroid peroxidase: TPO.
(4) From the product of step 2: 3,5-Diiodo-L-tyrosine => Thyroxine. 2 3,5-Diiodo-L-tyrosine + Hydrogen peroxide <=> Thyroxine + Dehydroalanine + 2 H2O (R03208, EC 1.11.1.8). Catalysed by thyroid peroxidase: TPO.

## Reaction sequence 3 (genes listed for only part of it)
(1) L-Tyrosine => 3-(4-Hydroxyphenyl)pyruvate. L-Tyrosine + 2-Oxoglutarate <=> 3-(4-Hydroxyphenyl)pyruvate + L-Glutamate (R00734, EC 2.6.1.1, 2.6.1.5). Catalysed by tyrosine aminotransferase: TAT (129492785); aspartate aminotransferase, cytoplasmic: GOT1 (129467770), GOT1L1 (129491825); aspartate aminotransferase, mitochondrial: GOT2 (129493309). Alternatively: L-Tyrosine + H2O + Oxygen <=> 3-(4-Hydroxyphenyl)pyruvate + Ammonia + Hydrogen peroxide (R00729, EC 1.4.3.2). Catalysed by L-amino-acid oxidase: IL4I1 (129460514).
(2) 3-(4-Hydroxyphenyl)pyruvate => Homogentisate. Reaction R02521. No gene is listed for this step.
(3) Homogentisate => 4-Maleylacetoacetate. Homogentisate + Oxygen <=> 4-Maleylacetoacetate (R02519, EC 1.13.11.5). Catalysed by homogentisate 1,2-dioxygenase: HGD (129471121).
(4) 4-Maleylacetoacetate <=> 4-Fumarylacetoacetate (R03181, EC 5.2.1.2). Catalysed by maleylacetoacetate isomerase: GSTZ1 (129487616).
(5) 4-Fumarylacetoacetate => Acetoacetate + Fumarate. Acetoacetate + Fumarate <=> 4-Fumarylacetoacetate + H2O (R01364, EC 3.7.1.2). Catalysed by fumarylacetoacetase: FAH (129482164).

## Further reactions
- 3,4-Dihydroxyphenylacetaldehyde => 3,4-Dihydroxyphenylacetate. 3,4-Dihydroxyphenylacetaldehyde + NAD+ + H2O <=> 3,4-Dihydroxyphenylacetate + NADH + H+ (R03300, EC 1.2.1.5). Catalysed by aldehyde dehydrogenase (NAD(P)+): ALDH3A1 (129462866), ALDH3B1 (129478663), ALDH3B2 (129478708).
- 3,4-Dihydroxyphenylacetate => Homovanillate. S-Adenosyl-L-methionine + 3,4-Dihydroxyphenylacetate <=> S-Adenosyl-L-homocysteine + Homovanillate (R03304, EC 2.1.1.6). Catalysed by catechol O-methyltransferase: COMT (129468286).
- 3,4-Dihydroxyphenylacetaldehyde => 3,4-Dihydroxyphenylacetate. 3,4-Dihydroxyphenylacetaldehyde + NADP+ + H2O <=> 3,4-Dihydroxyphenylacetate + NADPH + H+ (R03302, EC 1.2.1.5). Catalysed by aldehyde dehydrogenase (NAD(P)+): ALDH3A1, ALDH3B1, ALDH3B2.
- L-Dopachrome <=> 5,6-Dihydroxyindole-2-carboxylate (R03673, EC 5.3.3.12). Catalysed by dopachrome tautomerase: DCT (129463625).
- 5,6-Dihydroxyindole-2-carboxylate => 5,6-Indolequinone-2-carboxylic acid. 2 5,6-Dihydroxyindole-2-carboxylate + Oxygen <=> 2 5,6-Indolequinone-2-carboxylic acid + 2 H2O (R08965, EC 1.14.18.-). Catalysed by tyrosinase-related protein 1: TYRP1 (129490794).
- 5,6-Dihydroxyindole => Indole-5,6-quinone. 2 5,6-Dihydroxyindole + Oxygen <=> 2 Indole-5,6-quinone + 2 H2O (R04884, EC 1.14.18.1). Catalysed by tyrosinase: TYR.
- L-Tyrosine => Tyramine. L-Tyrosine <=> Tyramine + CO2 (R00736, EC 4.1.1.28). Catalysed by aromatic-L-amino-acid/L-tryptophan decarboxylase: DDC.
- Tyramine => 4-Hydroxyphenylacetaldehyde. Tyramine + H2O + Oxygen <=> 4-Hydroxyphenylacetaldehyde + Ammonia + Hydrogen peroxide (R02382, EC 1.4.3.21, 1.4.3.4). Catalysed by monoamine oxidase: MAOA (129475850), MAOB (129476060); primary-amine oxidase: AOC3 (129469380), AOC2 (129469381), 129469654.
- 4-Hydroxyphenylacetaldehyde <=> 4-Hydroxyphenylacetate. 4-Hydroxyphenylacetaldehyde + NAD+ + H2O <=> 4-Hydroxyphenylacetate + NADH + H+ (R02695, EC 1.2.1.5). Catalysed by aldehyde dehydrogenase (NAD(P)+): ALDH3A1, ALDH3B1, ALDH3B2.
- Gentisate aldehyde => 2,5-Dihydroxybenzoate. 2,5-Dihydroxybenzoate + Hydrogen peroxide <=> Gentisate aldehyde + Oxygen + H2O (R02657, EC 1.2.3.1). Catalysed by aldehyde oxidase: AOX1 (129488250), 129488252.
- 4-Hydroxyphenylacetaldehyde <=> 4-Hydroxyphenylacetate. 4-Hydroxyphenylacetaldehyde + NADP+ + H2O <=> 4-Hydroxyphenylacetate + NADPH + H+ (R02697, EC 1.2.1.5). Catalysed by aldehyde dehydrogenase (NAD(P)+): ALDH3A1, ALDH3B1, ALDH3B2.
- L-Tyrosine => Dopaquinone. 3,4-Dihydroxy-L-phenylalanine + L-Tyrosine + Oxygen <=> Dopaquinone + 3,4-Dihydroxy-L-phenylalanine + H2O (R02078, EC 1.14.18.1). Catalysed by tyrosinase: TYR.
- 3-(4-Hydroxyphenyl)pyruvate <=> 2-Hydroxy-3-(4-hydroxyphenyl)propenoate (R03342, EC 5.3.2.1). Catalysed by phenylpyruvate tautomerase: MIF (129468583).
- Dopamine => 3,4-Dihydroxyphenylacetaldehyde. Dopamine + H2O + Oxygen <=> 3,4-Dihydroxyphenylacetaldehyde + Ammonia + Hydrogen peroxide (R04300, EC 1.4.3.21, 1.4.3.4). Catalysed by monoamine oxidase: MAOA, MAOB; primary-amine oxidase: AOC3, AOC2, 129469654.
- Dopamine => 3-Methoxytyramine. S-Adenosyl-L-methionine + Dopamine <=> S-Adenosyl-L-homocysteine + 3-Methoxytyramine (R04301, EC 2.1.1.6). Catalysed by catechol O-methyltransferase: COMT.
- 3-Methoxytyramine => 3-Methoxy-4-hydroxyphenylacetaldehyde. 3-Methoxytyramine + H2O + Oxygen <=> 3-Methoxy-4-hydroxyphenylacetaldehyde + Hydrogen peroxide + Ammonia (R04890, EC 1.4.3.4). Catalysed by monoamine oxidase: MAOA, MAOB.
- 3-Methoxy-4-hydroxyphenylacetaldehyde => Homovanillate. 3-Methoxy-4-hydroxyphenylacetaldehyde + NAD+ + H2O <=> Homovanillate + NADH + H+ (R04888, EC 1.2.1.5). Catalysed by aldehyde dehydrogenase (NAD(P)+): ALDH3A1, ALDH3B1, ALDH3B2.
- 3-Methoxy-4-hydroxyphenylacetaldehyde => Homovanillate. 3-Methoxy-4-hydroxyphenylacetaldehyde + NADP+ + H2O <=> Homovanillate + NADPH + H+ (R04889, EC 1.2.1.5). Catalysed by aldehyde dehydrogenase (NAD(P)+): ALDH3A1, ALDH3B1, ALDH3B2.
- L-Noradrenaline => 3,4-Dihydroxymandelaldehyde. L-Noradrenaline + H2O + Oxygen <=> 3,4-Dihydroxymandelaldehyde + Ammonia + Hydrogen peroxide (R02532, EC 1.4.3.4). Catalysed by monoamine oxidase: MAOA, MAOB.
- 3,4-Dihydroxymandelaldehyde <=> 3,4-Dihydroxymandelate. 3,4-Dihydroxymandelaldehyde + NAD+ + H2O <=> 3,4-Dihydroxymandelate + NADH + H+ (R04882, EC 1.2.1.5). Catalysed by aldehyde dehydrogenase (NAD(P)+): ALDH3A1, ALDH3B1, ALDH3B2.
- 3,4-Dihydroxymandelate <=> 3-Methoxy-4-hydroxymandelate. S-Adenosyl-L-methionine + 3,4-Dihydroxymandelate <=> S-Adenosyl-L-homocysteine + 3-Methoxy-4-hydroxymandelate (R04887, EC 2.1.1.6). Catalysed by catechol O-methyltransferase: COMT.
- 3,4-Dihydroxymandelaldehyde <=> 3,4-Dihydroxymandelate. 3,4-Dihydroxymandelaldehyde + NADP+ + H2O <=> 3,4-Dihydroxymandelate + NADPH + H+ (R04883, EC 1.2.1.5). Catalysed by aldehyde dehydrogenase (NAD(P)+): ALDH3A1, ALDH3B1, ALDH3B2.
- L-Noradrenaline => L-Normetanephrine. S-Adenosyl-L-methionine + L-Noradrenaline <=> S-Adenosyl-L-homocysteine + L-Normetanephrine (R02534, EC 2.1.1.6). Catalysed by catechol O-methyltransferase: COMT.
- L-Normetanephrine => 3-Methoxy-4-hydroxyphenylglycolaldehyde. L-Normetanephrine + H2O + Oxygen <=> 3-Methoxy-4-hydroxyphenylglycolaldehyde + Ammonia + Hydrogen peroxide (R04893, EC 1.4.3.4). Catalysed by monoamine oxidase: MAOA, MAOB.
- 3-Methoxy-4-hydroxyphenylglycolaldehyde => 3-Methoxy-4-hydroxymandelate. 3-Methoxy-4-hydroxyphenylglycolaldehyde + NAD+ + H2O <=> 3-Methoxy-4-hydroxymandelate + NADH + H+ (R04891, EC 1.2.1.5). Catalysed by aldehyde dehydrogenase (NAD(P)+): ALDH3A1, ALDH3B1, ALDH3B2.
- 3-Methoxy-4-hydroxyphenylglycolaldehyde => 3-Methoxy-4-hydroxymandelate. 3-Methoxy-4-hydroxyphenylglycolaldehyde + NADP+ + H2O <=> 3-Methoxy-4-hydroxymandelate + NADPH + H+ (R04892, EC 1.2.1.5). Catalysed by aldehyde dehydrogenase (NAD(P)+): ALDH3A1, ALDH3B1, ALDH3B2.
- L-Adrenaline => 3,4-Dihydroxymandelaldehyde. L-Adrenaline + H2O + Oxygen <=> 3,4-Dihydroxymandelaldehyde + Methylamine + Hydrogen peroxide (R02919, EC 1.4.3.4). Catalysed by monoamine oxidase: MAOA, MAOB.
- L-Adrenaline => L-Metanephrine. S-Adenosyl-L-methionine + L-Adrenaline <=> S-Adenosyl-L-homocysteine + L-Metanephrine (R02920, EC 2.1.1.6). Catalysed by catechol O-methyltransferase: COMT.
- L-Metanephrine => 3-Methoxy-4-hydroxyphenylglycolaldehyde. L-Metanephrine + H2O + Oxygen <=> 3-Methoxy-4-hydroxyphenylglycolaldehyde + Hydrogen peroxide + Methylamine (R04894, EC 1.4.3.4). Catalysed by monoamine oxidase: MAOA, MAOB.
- 3,4-Dihydroxyphenylethyleneglycol <=> 3,4-Dihydroxymandelaldehyde. 3,4-Dihydroxyphenylethyleneglycol + NAD+ <=> 3,4-Dihydroxymandelaldehyde + NADH + H+ (R04880, EC 1.1.1.1). Catalysed by S-(hydroxymethyl)glutathione dehydrogenase / alcohol dehydrogenase: ADH5 (129492091); alcohol dehydrogenase 1/7: ADH7 (129492082), 129492085, 129492086, ADH1B (129492092); alcohol dehydrogenase 6: ADH6 (129492087); alcohol dehydrogenase 4: ADH4 (129492084).
- 3,4-Dihydroxyphenylethyleneglycol => 3-Methoxy-4-hydroxyphenylethyleneglycol. S-Adenosyl-L-methionine + 3,4-Dihydroxyphenylethyleneglycol <=> S-Adenosyl-L-homocysteine + 3-Methoxy-4-hydroxyphenylethyleneglycol (R04881, EC 2.1.1.6). Catalysed by catechol O-methyltransferase: COMT.

The pathway described above: Tyrosine metabolism - Symphalangus syndactylus (siamang)
KEGG pathway ssyn00350
Class: Metabolism > Amino acid metabolism

## Modules complete in this genome
- Thyroid hormone biosynthesis, tyrosine => triiodothyronine/thyroxine (M00043)
- Catecholamine biosynthesis, tyrosine => dopamine => noradrenaline => adrenaline (M00042)
